One subsystem of EMBL GEMs Tistrella mobilis KA081020 065, a genome-scale metabolic model of Tistrella mobilis KA081020 065: 16 reactions and 11 genes.
The model file names no subsystems; reactions are grouped by the subsystem or pathway that their identifiers have in BiGG, VMH, KEGG or MetaCyc, so a group may be only a fragment of its pathway.

1. Lysine oxygenase, EC 1.13.12.2
   L-Lysine + O2 => CO2 + H+ + H2O + 5-Aminopentanamide  (cytosol)

2. APENTAMAH, EC 3.5.1.30
   H2O + 5-Aminopentanamide => 5-Aminopentanoate + Ammonia  (cytosol)
   Genes: WP_014744013.1

3. 5-aminopentanoate:2-oxoglutarate aminotransferase, EC 2.6.1.48
   2-Oxoglutarate + 5-Aminopentanoate <=> L-Glutamate + 5-Oxopentanoate  (cytosol)
   Genes: WP_014745316.1

4. 2 aminoadipate transaminase, EC 2.6.1.39
   L-Glutamate + 2 Oxoadipate <=> 2-Oxoglutarate + L 2 Aminoadipate  (cytosol)

5. D Lysine2 oxoglutarate aminotransferase
   2-Oxoglutarate + D-Lysine <=> D-Glutamate + 6-Amino-2-oxohexanoate  (cytosol)

6. PPD2CSPp spontaneous cyclization reaction
   6-Amino-2-oxohexanoate <=> H2O + Delta1-Piperideine-2-carboxylate  (cytosol)

7. L PipecolateNADP 2 oxidoreductase, EC 1.5.1.21
   H+ + NADPH + Delta1-Piperideine-2-carboxylate => NADP+ + L-Pipecolate  (cytosol)
   Genes: WP_014744181.1

8. L Pipecolateoxygen 1 6 oxidoreductase, EC 1.5.3.7
   O2 + L-Pipecolate => H+ + Hydrogen peroxide + 2,3,4,5-Tetrahydropyridine-2-carboxylate  (cytosol)
   Genes: WP_041608260.1

9. AAPSAS, EC 1.2.1.31, 1.4.1.18
   H+ + H2O + 2,3,4,5-Tetrahydropyridine-2-carboxylate <=> L 2 Aminoadipate 6 semialdehyde  (cytosol)

10. L-aminoadipate-semialdehyde dehydrogenase (NADH), EC 1.2.1.31
   H2O + NAD+ + L 2 Aminoadipate 6 semialdehyde => 2 H+ + NADH + L 2 Aminoadipate  (cytosol)
   Genes: WP_014753073.1

11. Glutarate-semialdehyde:NAD+ oxidoreductase, EC 1.2.1.20
   H2O + NAD+ + 5-Oxopentanoate => 2 H+ + NADH + Glutarate  (cytosol)
   Genes: K6J18_RS09845 [WP_014745155_1] or WP_014745818.1

12. Glutaryl-CoA synthetase, EC 6.2.1.6
   ATP + CoA + Glutarate => ADP + Phosphate + Glutaryl-CoA  (cytosol)
   Genes: WP_014746522.1

13. Glutaryl-CoA dehydrogenase (citosol), EC 1.3.99.7
   FAD + H+ + Glutaryl-CoA => Crotonoyl-CoA + CO2 + FADH2  (cytosol)
   Genes: WP_014744029.1

14. Lysine racemase, EC 5.1.1.9
   L-Lysine <=> D-Lysine  (cytosol)

15. 2 Oxoadipatelipoamde 2 oxidoreductase decarboxylating and acceptor succinylating, EC 1.2.4.2
   H+ + 2 Oxoadipate + Lipoamide => CO2 + S-Glutaryldihydrolipoamide  (cytosol)
   Genes: WP_041606586.1

16. Glutaryl CoAdihydrolipoamide S succinyltransferase, EC 2.3.1.61
   CoA + S-Glutaryldihydrolipoamide => Dihydrolipoamide + Glutaryl-CoA  (cytosol)
   Genes: WP_014746521.1

Subsystem: Lysine metabolism